(S)-allantoin degradation in Streptomyces montanus

Class: Nitrogen metabolism. Proteins placed by automatic annotation (unreviewed entries).

Sub-pathway: (S)-ureidoglycolate from allantoate (aminidohydrolase route)
Step 1 of 1: allantoicase (EC 3.5.3.4). Genes: alc (FE633_23650, A0A5R9FTI1)
  allantoate + H2O = (S)-ureidoglycolate + urea [RHEA:11016]
